One subsystem of BMID000000141998_fly (Mouse-GEM), a genome-scale metabolic model of Drosophila melanogaster: 22 reactions and 31 genes.
The model file names no subsystems; reactions are grouped by the subsystem or pathway that their identifiers have in BiGG, VMH, KEGG or MetaCyc, so a group may be only a fragment of its pathway.

1. 1 H(+) + 1 D-tagatose 1,6-bisphosphate + 1 ADP = 1 ATP + 1 D-tagatofuranose 6-phosphate(2-), EC 2.7.1.11, 2.7.1.144, 2.7.1.145, 2.7.1.56
   H(+) + ADP + D-tagatose 1,6-bisphosphate => ATP + D-tagatofuranose 6-phosphate(2-)  (intracellular)
   Genes: Dmel_CG4001_i or Dmel_CG4001_2_i or Dmel_CG4001_3_i
   Note: BIGG: PFK_2
BRENDA: BR47754
KEGG: R03236
METACYC: TAGAKIN-RXN
MXNREF: MNXR4173
RHEA: 12420, 12421, 12422, 12423
SEED: rxn02314
UPA: UCR03236, UER00715

2. 2 H(+) + 1 D-tagatose 1,6-bisphosphate + 1 CDP = 1 CTP(3-) + 1 D-tagatofuranose 6-phosphate(2-), EC 2.7.1.11
   2 H(+) + D-tagatose 1,6-bisphosphate + CDP <=> D-tagatofuranose 6-phosphate(2-) + CTP(3-)  (intracellular)
   Genes: Dmel_CG4001_i or Dmel_CG4001_2_i or Dmel_CG4001_3_i
   Note: KEGG: R03237
MXNREF: MNXR59463
SEED: rxn02315

3. 2 H(+) + 1 D-tagatose 1,6-bisphosphate + 1 UDP = 1 UTP (3-) + 1 D-tagatofuranose 6-phosphate(2-), EC 2.7.1.11
   2 H(+) + UDP + D-tagatose 1,6-bisphosphate <=> UTP (3-) + D-tagatofuranose 6-phosphate(2-)  (intracellular)
   Genes: Dmel_CG4001_i or Dmel_CG4001_2_i or Dmel_CG4001_3_i
   Note: KEGG: R03238
MXNREF: MNXR59464
SEED: rxn02316

4. 2 H(+) + 1 D-tagatose 1,6-bisphosphate + 1 IDP = 1 ITP(3-) + 1 D-tagatofuranose 6-phosphate(2-), EC 2.7.1.11
   2 H(+) + IDP + D-tagatose 1,6-bisphosphate <=> ITP(3-) + D-tagatofuranose 6-phosphate(2-)  (intracellular)
   Genes: Dmel_CG4001_i or Dmel_CG4001_2_i or Dmel_CG4001_3_i
   Note: KEGG: R03239
MXNREF: MNXR59465
SEED: rxn02317

5. 1 H(+) + 1 diphosphate(3-) + 1 UDP-alpha-D-galactose = 1 H(+) + 1 UTP (3-) + 1 alpha-D-galactose 1-phosphate(2-), EC 2.7.7.10
   diphosphate(3-) + UDP-alpha-D-galactose <=> H(+) + UTP (3-) + alpha-D-galactose 1-phosphate(2-)  (intracellular)
   Genes: Dmel_CG9232_i or MetaCyc_FBGN0031845_MONOMER_i
   Note: BIGG: GALT, GALTi
BRENDA: BR47859, BS385894
KEGG: R00502
METACYC: UTPHEXPURIDYLYLTRANS-RXN
MXNREF: MNXR55540
RHEA: 14209, 14210, 14211, 14212
SEED: rxn00355

6. 1 alpha-D-galactose 1-phosphate(2-) + 1 UDP-D-glucose(2-) = 1 alpha-D-glucose 1-phosphate(2-) + 1 UDP-alpha-D-galactose, EC 2.7.7.12
   UDP-D-glucose(2-) + alpha-D-galactose 1-phosphate(2-) => alpha-D-glucose 1-phosphate(2-) + UDP-alpha-D-galactose  (intracellular)
   Genes: Dmel_CG9232_i or MetaCyc_FBGN0031845_MONOMER_i
   Note: BIGG: UGLT
BRENDA: BR47861
KEGG: R00955
METACYC: GALACTURIDYLYLTRANS-RXN
MXNREF: MNXR56013
RHEA: 13989, 13990, 13991, 13992
SEED: rxn00701

7. 1 UDP-alpha-D-galactose = 1 UDP-alpha-D-galactofuranose, EC 5.4.99.9
   UDP-alpha-D-galactose <=> UDP-alpha-D-galactofuranose  (intracellular)
   Note: BIGG: UDPGALM
BRENDA: BR256, BS368793
KEGG: R00505
METACYC: GALPMUT-RXN
MXNREF: MNXR55999
RHEA: 24132, 24133, 24134, 24135
SEED: rxn00358

8. 1 H(+) + 1 alpha-D-galactose 1-phosphate(2-) + 1 ADP = 1 ATP + 1 D-galactopyranose, EC 2.7.1.6
   H(+) + ADP + alpha-D-galactose 1-phosphate(2-) => ATP + D-galactopyranose  (intracellular)
   Genes: Dmel_CG5288_i
   Note: BIGG: GALK, GALKr
KEGG: R01092
MXNREF: MNXR32659
RHEA: 13553, 13554, 13555, 13556
SEED: rxn00808

9. 1 raffinose + 1 D-galactopyranose = 1 stachyose + 1 H2O, EC 3.2.1.22
   raffinose + D-galactopyranose => H2O + stachyose  (intracellular)
   Genes: Dmel_CG7997_i
   Note: KEGG: R03634, R06152
MXNREF: MNXR35877
SEED: rxn02596

10. 1 melibiose + 1 D-galactopyranose = 1 manninotriose + 1 H2O, EC 3.2.1.22
   D-galactopyranose + melibiose => H2O + manninotriose  (intracellular)
   Genes: Dmel_CG7997_i
   Note: KEGG: R05549, R06096
MXNREF: MNXR59878
SEED: rxn03838

11. 1 H(+) + 1 NADH(2-) + 1 D-galactopyranose = 1 galactitol + 1 NAD(+), EC 1.1.1.21
   H(+) + NADH(2-) + D-galactopyranose <=> NAD(+) + galactitol  (intracellular)
   Genes: Dmel_CG10863_i or Dmel_CG12766_i or Dmel_CG6083_i or Dmel_CG6084_i or Dmel_CG6084_2_i or Dmel_CG9436_i
   Note: KEGG: R01093
MXNREF: MNXR35560
SEED: rxn11551

12. 1 H(+) + 1 NADPH + 1 D-galactopyranose = 1 galactitol + 1 NADP(+), EC 1.1.1.21
   H(+) + NADPH + D-galactopyranose <=> NADP(+) + galactitol  (intracellular)
   Genes: Dmel_CG10863_i or Dmel_CG12766_i or Dmel_CG6083_i or Dmel_CG6084_i or Dmel_CG6084_2_i or Dmel_CG9436_i
   Note: BIGG: GALOR
KEGG: R01095
MXNREF: MNXR31513
SEED: rxn11552

13. 1 H2O + 1 3-beta-D-galactosyl-sn-glycerol = 1 alditol + 1 D-galactopyranose, EC 3.2.1.22
   H2O + 3-beta-D-galactosyl-sn-glycerol <=> D-galactopyranose + alditol  (intracellular)
   Genes: Dmel_CG7997_i
   Note: BIGG: GGLGH
KEGG: R01104
MXNREF: MNXR31560
SEED: rxn00819

14. 1 H2O + 1 Epimelibiose = 1 D-mannopyranose + 1 D-galactopyranose, EC 3.2.1.22
   H2O + Epimelibiose <=> D-mannopyranose + D-galactopyranose  (intracellular)
   Genes: Dmel_CG7997_i
   Note: BIGG: EPMGH
KEGG: R01329, R06142
MXNREF: MNXR31168
SEED: rxn00977

15. 1 H2O + 1 1-O-Œ≤-D-glucopyranosyl-D-mannitol = 1 D-glucitol + 1 D-galactopyranose, EC 3.2.1.22
   H2O + 1-O-Œ≤-D-glucopyranosyl-D-mannitol <=> D-glucitol + D-galactopyranose  (intracellular)
   Genes: Dmel_CG7997_i
   Note: BIGG: MELTGH
KEGG: R02926
MXNREF: MNXR55703
SEED: rxn02093

16. 1 H2O + 1 alpha-D-galactosyl-(1->3)-1D-myo-inositol = 1 myo-inositol + 1 D-galactopyranose, EC 3.2.1.22
   H2O + alpha-D-galactosyl-(1->3)-1D-myo-inositol <=> D-galactopyranose + myo-inositol  (intracellular)
   Genes: Dmel_CG7997_i
   Note: BIGG: GALIGH
KEGG: R01194, R06093
MXNREF: MNXR31508
SEED: rxn00890

17. 1 H2O + 1 raffinose = 1 sucrose + 1 D-galactopyranose, EC 3.2.1.22
   H2O + raffinose => D-galactopyranose + sucrose  (intracellular)
   Genes: Dmel_CG7997_i
   Note: BIGG: RAFGH
KEGG: R01103, R06070
MXNREF: MNXR32322
SEED: rxn00818

18. 1 sucrose + 1 H2O = 1 beta-D-fructofuranose + 1 D-glucopyranose, EC 3.2.1.10, 3.2.1.20, 3.2.1.26, 3.2.1.48
   H2O + sucrose => D-glucopyranose + beta-D-fructofuranose  (intracellular)
   Genes: Dmel_CG11669_i or Dmel_CG11909_i or Dmel_CG14934_i or Dmel_CG14935_i or Dmel_CG14935_2_i or Dmel_CG7685_i or Dmel_CG8690_i or Dmel_CG8693_i or Dmel_CG8694_i or Dmel_CG8695_i or Dmel_CG8696_i
   Note: BIGG: SUCR, SUCRe
BRENDA: BS94154
KEGG: R00801, R06087
MXNREF: MNXR55928
SEED: rxn00575

19. 1 H2O + 1 lactose = 1 D-galactopyranose + 1 alpha-D-glucose, EC 3.2.1.108, 3.2.1.23
   H2O + lactose => alpha-D-glucose + D-galactopyranose  (intracellular)
   Genes: Dmel_CG3132_i or Dmel_CG9092_i
   Note: KEGG: R01678, R06098
MXNREF: MNXR35625

20. 1 UDP-D-glucose(2-) = 1 UDP-alpha-D-galactose, EC 5.1.3.2
   UDP-D-glucose(2-) => UDP-alpha-D-galactose  (intracellular)
   Genes: Dmel_CG12030_i or MetaCyc_FBGN0035147_MONOMER_i or MetaCyc_FBGN0036997_MONOMER_i or MetaCyc_FBGN0032372_MONOMER_i
   Note: BIGG: UDPG4E
BIOPATH: RXN00692
BRENDA: BR195
KEGG: R00291
METACYC: UDPGLUCEPIM-RXN
MXNREF: MNXR55998
REACTOME: REACT_102168, REACT_115332, REACT_1315, REACT_156314, REACT_158614, REACT_77192, REACT_78749, REACT_78984, REACT_83662, REACT_84187, REACT_87173, REACT_87677, REACT_90321, REACT_91321, REACT_93628, REACT_94034, REACT_97325
RHEA: 22168, 22169, 22170, 22171
SEED: rxn00214

21. 1 melibiose + 1 H2O = 1 D-glucopyranose + 1 D-galactopyranose, EC 3.2.1.20, 3.2.1.22
   H2O + melibiose => D-glucopyranose + D-galactopyranose  (intracellular)
   Genes: Dmel_CG7997_i
   Note: BIGG: DGGH, GALS3
KEGG: R01101, R06091
MXNREF: MNXR31035
SEED: rxn00817

22. 1 H2O + 1 N-acetyl-D-galactosamine 6-phosphate = 1 acetate + 1 D-galactosamine 6-phosphate, EC 3.5.1.25
   H2O + N-acetyl-D-galactosamine 6-phosphate <=> acetate + D-galactosamine 6-phosphate  (intracellular)
   Genes: MetaCyc_FBGN0031099_MONOMER_i
   Note: KEGG: R05168
METACYC: 3.5.1.80-RXN
MXNREF: MNXR59797
SEED: rxn03504

Genes: Dmel_CG7997_i, Dmel_CG4001_i, Dmel_CG4001_2_i, Dmel_CG4001_3_i, Dmel_CG11669_i, Dmel_CG11909_i, Dmel_CG14934_i, Dmel_CG14935_i, Dmel_CG14935_2_i, Dmel_CG7685_i, Dmel_CG8690_i, Dmel_CG8693_i, Dmel_CG8694_i, Dmel_CG8695_i, Dmel_CG8696_i, Dmel_CG10863_i, Dmel_CG12766_i, Dmel_CG6083_i, Dmel_CG6084_i, Dmel_CG6084_2_i, Dmel_CG9436_i, Dmel_CG3132_i, Dmel_CG9092_i, Dmel_CG12030_i, MetaCyc_FBGN0035147_MONOMER_i, MetaCyc_FBGN0036997_MONOMER_i, MetaCyc_FBGN0032372_MONOMER_i, Dmel_CG9232_i, MetaCyc_FBGN0031845_MONOMER_i, Dmel_CG5288_i, MetaCyc_FBGN0031099_MONOMER_i

Subsystem: Galactose metabolism